Protein homeostasis > ubiquitin-proteasome system > ubiquitin-fold protein deconjugation > RUB deconjugation > COP9 signalosome complex > component CSN1
Chara braunii, MapMan bin assignment (PLAZA 5.0)

Identifier: 19.2.3.3.1.1
Parent bin: Protein homeostasis > ubiquitin-proteasome system > ubiquitin-fold protein deconjugation > RUB deconjugation > COP9 signalosome complex

Genes assigned to this bin (1):
- CBR_g34614
